# Amino acid metabolism > biosynthesis > shikimate family > tryptophan > indole-3-glycerol phosphate synthase

Organism: Physcomitrium patens
Source: MapMan bin assignment (PLAZA 5.0)

Genes assigned to this bin (1):
- LOC112288009 (indole-3-glycerol phosphate synthase, chloroplastic)

Identifier: 4.1.5.3.4
Parent bin: Amino acid metabolism > biosynthesis > shikimate family > tryptophan
